Ubiquinone biosynthesis in Bradyrhizobium sacchari

Class: Cofactor biosynthesis. Proteins placed by automatic annotation (unreviewed entries).

Member: 4-hydroxybenzoate polyprenyltransferase (EC 2.5.1.39). Genes: ubiA (FBZ95_104491, A0A560JZ45)
  all-trans-octaprenyl diphosphate + 4-hydroxybenzoate = 4-hydroxy-3-(all-trans-octaprenyl)benzoate + diphosphate [RHEA:27782]
Member: 2-methoxy-6-polyprenyl-1,4-benzoquinol methylase (EC 2.1.1.201); demethylmenaquinone methyltransferase (EC 2.1.1.163). Genes: ubiE (FBZ95_102782, A0A560KLG2)
  a 2-methoxy-6-(all-trans-polyprenyl)benzene-1,4-diol + S-adenosyl-L-methionine = a 5-methoxy-2-methyl-3-(all-trans-polyprenyl)benzene-1,4-diol + S-adenosyl-L-homocysteine + H(+) [RHEA:28286]
  a 2-demethylmenaquinol + S-adenosyl-L-methionine = a menaquinol + S-adenosyl-L-homocysteine + H(+) [RHEA:42640]
Member: 3-demethylubiquinol 3-O-methyltransferase (EC 2.1.1.64); 2-polyprenyl-6-hydroxyphenol methylase (EC 2.1.1.222). Genes: ubiG (FBZ95_11067, A0A560JD95)
  a 3-demethylubiquinol + S-adenosyl-L-methionine = a ubiquinol + S-adenosyl-L-homocysteine + H(+) [RHEA:44380]
  a 3-(all-trans-polyprenyl)benzene-1,2-diol + S-adenosyl-L-methionine = a 2-methoxy-6-(all-trans-polyprenyl)phenol + S-adenosyl-L-homocysteine + H(+) [RHEA:31411]
Other members. Genes: FBZ95_102783 (A0A560KDZ1), FBZ95_102940 (A0A560KES4), FBZ95_10184 (A0A560KKL5)
